Pathway: Type I polyketide structures - Streptomyces fodineus
KEGG pathway spun01052
Organism: Streptomyces fodineus (Prokaryotes > Bacteria > Actinomycetota > Streptomyces)
Projected from a reference pathway through KEGG orthologs, so not all of it need apply to this organism.
Class: Metabolism > Metabolism of terpenoids and polyketides

## Genes
  BFF78_27175: hypothetical protein [K15466]
  BFF78_27160: 3-(3-hydroxyphenyl)propionate hydroxylase [K16022]
